# Tryptophan metabolism - Aquaspirillum sp. LM1
KEGG pathway aql00380
Organism: Aquaspirillum sp. LM1 (Prokaryotes > Bacteria > Betaproteobacteria > Aquaspirillum)
Projected from a reference pathway through KEGG orthologs, so not all of it need apply to this organism.
Only part of this genome's gene assignments is listed here.
Class: Metabolism > Amino acid metabolism

## Reactions
  2-Aminomuconate semialdehyde => 2-Aminomuconate. 2-Aminomuconate semialdehyde + NAD+ + H2O <=> 2-Aminomuconate + H+ + NADH (R03889, EC 1.2.1.32). Catalysed by aminomuconate-semialdehyde/2-hydroxymuconate-6-semialdehyde dehydrogenase: BXU06_16865.
  3-Hydroxyanthranilate => Cinnavalininate. 2 3-Hydroxyanthranilate + 4 Oxygen <=> Cinnavalininate + 2 Superoxide + 2 Hydrogen peroxide + 2 H+ (R02670, EC 1.11.1.6). Catalysed by catalase: BXU06_09600.
  (Indol-3-yl)acetamide => Indole-3-acetate. (Indol-3-yl)acetamide + H2O <=> Indole-3-acetate + Ammonia (R03096, EC 3.5.1.4). Catalysed by amidase: BXU06_04675.
  2-Oxoadipate => Glutaryl-CoA. 2-Oxoadipate + CoA + NAD+ <=> Glutaryl-CoA + CO2 + NADH + H+ (R01933, EC 1.2.1.-). Catalysed by dihydrolipoyl dehydrogenase: BXU06_00235, BXU06_03505; 2-oxoglutarate dehydrogenase E2 component (dihydrolipoamide succinyltransferase): BXU06_03500.
  Glutaryl-CoA => Crotonoyl-CoA. Glutaryl-CoA + Electron-transferring flavoprotein <=> Crotonoyl-CoA + Reduced electron-transferring flavoprotein + CO2 (R02488, EC 1.3.8.6). Catalysed by glutaryl-CoA dehydrogenase: BXU06_02600.
  Crotonoyl-CoA => (S)-3-Hydroxybutanoyl-CoA. (S)-3-Hydroxybutanoyl-CoA <=> Crotonoyl-CoA + H2O (R03026, EC 4.2.1.17). Catalysed by enoyl-CoA hydratase: BXU06_01510.
  Acetoacetyl-CoA => Acetyl-CoA. 2 Acetyl-CoA <=> CoA + Acetoacetyl-CoA (R00238, EC 2.3.1.9). Catalysed by acetyl-CoA C-acetyltransferase: BXU06_03085, BXU06_08695, BXU06_10570.
